Organism: Zea mays

Inferred computationally, by protein orthology, from the curated rice pathway; names of forms and residue numbers follow that pathway's proteins.

Steps in order:

(1) CDP-DAG synthesis
Inputs: CTP [cytosol] + PA [cytosol]
Outputs: CDP-DAG [endoplasmic reticulum membrane] + PPi [cytosol]
Catalyst: Phosphatidate cytidylyltransferase [endoplasmic reticulum membrane], phosphatidate cytidylyltransferase activity (EC 2.7.7.41)
Where:
  PA = phosphatidate(2-)
  CDP-DAG = CDP-diacylglycerol(2-)
  Phosphatidate cytidylyltransferase = any of Homologues of phosphatidate cytidylyltransferase, LOC100284896, LOC100272684
  Homologues of phosphatidate cytidylyltransferase = any of LOC100284438, LOC100194409
Follows, from another pathway: Synthesis of phosphatidic acid
Next: step 2
Leads on, in another pathway, to: Synthesis of phosphatidylserine

(2) CDP-diacylglycerol+glycerol-3-phosphate-->phosphatidylglycerol phosphate+CMP
Inputs: CDP-DAG [mitochondrial inner membrane] + G3P [mitochondrial matrix]
Outputs: CMP [mitochondrial matrix] + Phosphatidylglycerol phosphate [mitochondrial inner membrane]
Catalyst: LOC100284077 [mitochondrial inner membrane], CDP-diacylglycerol-glycerol-3-phosphate 3-phosphatidyltransferase activity (EC 2.7.8.5)
Where:
  G3P = sn-glycerol 3-phosphate(2-)
  CMP = cytidine 5'-monophosphate(2-)
Next: step 3

(3) phosphatidylglycerol-phosphate+H2O-->phosphatidyl-glycerol+phosphate
Inputs: H2O [mitochondrial matrix] + Phosphatidylglycerol phosphate [mitochondrial inner membrane]
Outputs: Pi [mitochondrial matrix] + L-1-phosphatidyl-glycerol [mitochondrial inner membrane]
Catalyst: Phosphatidylglycerophosphatase (LOC100216900) [mitochondrial matrix], phosphatidylglycerophosphatase activity (EC 3.1.3.27)
Where:
  L-1-phosphatidyl-glycerol = an L-1-phosphatidyl-glycerol
Next: step 4

(4) phosphatidyl-glycerol+CDP-diacylglycerol-->Cardiolipin+CMP
Inputs: L-1-phosphatidyl-glycerol [mitochondrial inner membrane] + CDP-DAG [mitochondrial inner membrane]
Outputs: cardiolipin [mitochondrial inner membrane] + CMP [mitochondrial matrix]
Catalyst: Homologues of cardiolipin synthase [mitochondrial inner membrane], cardiolipin synthase activity (EC 2.7.8)
Where:
  Homologues of cardiolipin synthase = any of LOC100281305, LOC100284703

Participating genes (8): LOC100194409, LOC100216900, LOC100272684, LOC100281305, LOC100284077, LOC100284438, LOC100284703, LOC100284896

These steps make up the pathway: Cardiolipin biosynthesis
Plant Reactome R-ZMA-1119260; GO: cardiolipin biosynthetic process (GO:0032049)

Part of: Fatty acid and lipid metabolism